Pentose and glucuronate interconversions - Acidipropionibacterium acidipropionici ATCC 4875
KEGG pathway pbo00040
Organism: Acidipropionibacterium acidipropionici ATCC 4875 (Prokaryotes > Bacteria > Actinomycetota > Acidipropionibacterium)
Genes are placed on KEGG's reference pathway by orthology. The organism may not use every step.
Class: Metabolism > Carbohydrate metabolism

Glucuronate degradation, glucuronate => pyruvate + glyceraldehyde-3P (module M00061, partly present):
1) D-Glucuronate <=> D-Fructuronate (R01482, EC 5.3.1.12). Catalysed by glucuronate isomerase: uxaC (PACID_03010), PACID_03730, PACID_03800.
2) D-Fructuronate <=> D-Mannonate. D-Mannonate + NAD+ <=> D-Fructuronate + NADH + H+ (R02454, EC 1.1.1.57). Catalysed by fructuronate reductase: PACID_03020.
3) D-Mannonate <=> 2-Dehydro-3-deoxy-D-gluconate. D-Mannonate <=> 2-Dehydro-3-deoxy-D-gluconate + H2O (R05606, EC 4.2.1.8). Catalysed by mannonate dehydratase: uxuA (PACID_03030).
4) 2-Dehydro-3-deoxy-D-gluconate <=> 2-Dehydro-3-deoxy-6-phospho-D-gluconate. ATP + 2-Dehydro-3-deoxy-D-gluconate <=> ADP + 2-Dehydro-3-deoxy-6-phospho-D-gluconate (R01541, EC 2.7.1.45). Catalysed by 2-dehydro-3-deoxygluconokinase: PACID_03670.
5) 2-Dehydro-3-deoxy-6-phospho-D-gluconate <=> Pyruvate + D-Glyceraldehyde 3-phosphate. Reaction R05605. No gene is listed for this step.

Galacturonate degradation, bacteria, galacturonate => pyruvate + glyceraldehyde-3P (module M00631, partly present):
1) D-Galacturonate <=> D-Tagaturonate (R01983, EC 5.3.1.12). Catalysed by glucuronate isomerase: uxaC, PACID_03730, PACID_03800.
2) D-Tagaturonate => D-Altronate. D-Altronate + NAD+ <=> D-Tagaturonate + NADH + H+ (R02555, EC 1.1.1.58). Catalysed by tagaturonate reductase: PACID_03710.
3) D-Altronate => 2-Dehydro-3-deoxy-D-gluconate. D-Altronate <=> 2-Dehydro-3-deoxy-D-gluconate + H2O (R01540, EC 4.2.1.7). Catalysed by altronate hydrolase: uxaA (PACID_03720).
4) 2-Dehydro-3-deoxy-D-gluconate <=> 2-Dehydro-3-deoxy-6-phospho-D-gluconate. Reaction R01541 (PACID_03670), as in step 4 of module M00061.
5) 2-Dehydro-3-deoxy-6-phospho-D-gluconate <=> Pyruvate + D-Glyceraldehyde 3-phosphate. Reaction R05605. No gene is listed for this step.

Further reactions:
- UDP-glucose <=> UDP-glucuronate. UDP-glucose + H2O + 2 NAD+ <=> UDP-glucuronate + 2 NADH + 2 H+ (R00286, EC 1.1.1.22). Catalysed by UDPglucose 6-dehydrogenase: PACID_11170.
- Xylitol <=> D-Xylulose. Xylitol + NAD+ <=> D-Xylulose + NADH + H+ (R01896, EC 1.1.1.14, 1.1.1.9). Catalysed by L-iditol 2-dehydrogenase: PACID_00900, PACID_08230, PACID_11390, PACID_14120, PACID_30260, PACID_30290, PACID_31640; D-xylulose reductase: PACID_04280.
- D-Xylulose <=> D-Xylulose 5-phosphate. ATP + D-Xylulose <=> ADP + D-Xylulose 5-phosphate (R01639, EC 2.7.1.17). Catalysed by xylulokinase: PACID_03470, PACID_31580.
- D-Glucose 1-phosphate => UDP-glucose. UTP + D-Glucose 1-phosphate <=> Diphosphate + UDP-glucose (R00289, EC 2.7.7.9). Catalysed by UTP--glucose-1-phosphate uridylyltransferase: PACID_09400.
- L-Xylulose <=> L-Xylulose 1-phosphate. ATP + L-Xylulose <=> ADP + L-Xylulose 1-phosphate (R01902, EC 2.7.1.5). Catalysed by rhamnulokinase: PACID_06570.
- L-Xylulose 1-phosphate <=> Glycerone phosphate + Glycolaldehyde (R01785, EC 4.1.2.19). Catalysed by rhamnulose-1-phosphate aldolase: PACID_06560.
- L-Xylulose <=> L-Lyxose (R01906, EC 5.3.1.-). Catalysed by L-rhamnose isomerase / sugar isomerase: rhaI (PACID_06580).
- D-Xylose <=> D-Xylulose (R01432, EC 5.3.1.5). Catalysed by xylose isomerase: xylA (PACID_03490).
- D-Ribulose 5-phosphate <=> D-Xylulose 5-phosphate (R01529, EC 5.1.3.1). Catalysed by ribulose-phosphate 3-epimerase: PACID_17560.
- D-Ribulose <=> D-Ribulose 5-phosphate. ATP + D-Ribulose <=> ADP + D-Ribulose 5-phosphate (R01526, EC 2.7.1.16). Catalysed by L-ribulokinase: PACID_11480.
- D-Ribulose 1-phosphate <=> Glycerone phosphate + Glycolaldehyde (R12696, EC 4.1.2.17). Catalysed by L-fuculose-phosphate aldolase: PACID_00880, PACID_31610.
- L-Arabinose <=> L-Ribulose (R01761, EC 5.3.1.4). Catalysed by L-arabinose isomerase: PACID_21100.
- L-Ribulose <=> L-Ribulose 5-phosphate. ATP + L-Ribulose <=> ADP + L-Ribulose 5-phosphate (R02439, EC 2.7.1.16). Catalysed by L-ribulokinase: PACID_11480.
- L-Ribulose 5-phosphate <=> D-Xylulose 5-phosphate (R05850, EC 5.1.3.4). Catalysed by L-ribulose-5-phosphate 4-epimerase: PACID_21110.
